Tspo2
Organism: Mus musculus (translated from human by orthology)
Evidence: text mining, prediction, high-throughput screens or automatic expansion of pathway diagrams; not curated as such by hand
Identifier: Q9CRZ8
Protein name: Translocator protein 2

Text-mined or predicted regulation:
1. Transcription factors without a cited paper, each regulates transcription of Tspo2: Gata1 [ENCODE-proximal]; Znf263 [PAZAR, DoRothEA confidence D]